MapMan bin: Cell cycle organisation > mitosis and meiosis > sister chromatid separation > cohesin loading
Species: Durio zibethinus
Database: MapMan bin assignment (PLAZA 5.0)
Identifier: 13.3.4.2
Parent bin: Cell cycle organisation > mitosis and meiosis > sister chromatid separation
Child terms with annotated genes: Cell cycle organisation > mitosis and meiosis > sister chromatid separation > cohesin loading > SCC2-SCC4 adherin complex (3); Cell cycle organisation > mitosis and meiosis > sister chromatid separation > cohesin loading > adherin-recruiting kinase (CDC7) (1)

Cell cycle organisation > mitosis and meiosis > sister chromatid separation > cohesin loading > SCC2-SCC4 adherin complex (3):
Duzib168G0790, Duzib187G1101, Duzib264G0523

Cell cycle organisation > mitosis and meiosis > sister chromatid separation > cohesin loading > adherin-recruiting kinase (CDC7) (1):
Duzib205G1146
